Organism: Davidia involucrata
Source: MapMan bin assignment (PLAZA 5.0)

Component (1):
Dinv08347

Component (1):
Dinv38168

Component (1):
Dinv28275

MapMan bin: Cell cycle organisation > mitosis and meiosis > meiotic recombination > meiotic double strand break processing > MRE11-RAD50-NBS1 (MRN) complex
Identifier: 13.3.5.3.1
Parent bin: Cell cycle organisation > mitosis and meiosis > meiotic recombination > meiotic double strand break processing
Child terms with annotated genes: Cell cycle organisation > mitosis and meiosis > meiotic recombination > meiotic double strand break processing > MRE11-RAD50-NBS1 (MRN) complex > component MRE11 (1); Cell cycle organisation > mitosis and meiosis > meiotic recombination > meiotic double strand break processing > MRE11-RAD50-NBS1 (MRN) complex > component RAD50 (1); Cell cycle organisation > mitosis and meiosis > meiotic recombination > meiotic double strand break processing > MRE11-RAD50-NBS1 (MRN) complex > component NBS1 (1)
